EMBL GEMs Leptospira meyeri serovar Hardjo str Went 5: Lipids
Organism: Leptospira meyeri serovar Hardjo str Went 5
6 reactions and 4 genes.
The model file names no subsystems; reactions are grouped by the subsystem or pathway that their identifiers have in BiGG, VMH, KEGG or MetaCyc, so a group may be only a fragment of its pathway.

- Acetyl-CoA + Decanoyl CoA ⇌ 3-Oxododecanoyl-CoA + CoA in the cytosol. Acetyl CoA C acyltransferase  decanoyl CoA (EC 2.3.1.16), no gene assigned.
- Acetyl-CoA + Dodecanoyl CoA n C120CoA ⇌ 3-Oxotetradecanoyl-CoA + CoA in the cytosol. Acetyl CoA C acyltransferase  dodecanoyl CoA, no gene assigned.
- O2 + 2 2-Methylbutanoyl-CoA → 2 H2O + 2 Trans-2-Methylbut-2-enoyl-CoA in the cytosol. Acyl CoA dehydrogenase  2 methylbutnoyl CoA (EC 1.3.99.2), encoded by CLV96_RS13865 or CLV96_RS09885.
- NAD+ + Decanoyl CoA ⇌ Trans-Dec-2-enoyl-CoA + H+ + NADH in the cytosol. Acyl CoA dehydrogenase  decanoyl CoA (EC 1.1.1, 1.3.99.3), encoded by WP_004784157.1.
- NAD+ + Dodecanoyl CoA n C120CoA ⇌ H+ + NADH + Trans Dodec 2 enoyl CoA in the cytosol. Acyl CoA dehydrogenase  dodecanoyl CoA, encoded by WP_004784157.1.
- NAD+ + 3-Hydroxy-2-methylpropanoate → H+ + NADH + S Methylmalonate semialdehyde in the cytosol. 3 hydroxyacyl CoA dehydrogenase, encoded by CLV96_RS08075.